A KEGG organism pathway
Organism: Microcebus murinus (gray mouse lemur) (Eukaryotes > Animals > Mammals > Primates)
The steps and any description are KEGG's general ones. This genome's genes are matched to them by orthology.

Interactions and regulation (reference wiring, genes placed by orthology)
  EGF activates EGFR, the complex of ERBB2 + EGFR and the complex of EGFR + ERBB3.
  The complex of ERBB2 + EGFR activates JAK1/JAK2, SRC, GAB1, PLCG1/PLCG2 and SHC1 group (SHC1, SHC2, SHC3, SHC4).
  SRC activates STAT3 by phosphorylation.
  JAK1/JAK2 activates STAT3 by phosphorylation.
  STAT3 binds STAT3.
  GAB1 activates PIK3CA group (PIK3CA, PIK3CB, PIK3CD, PIK3R2, PIK3R3, PIK3R1).
  PIK3CA group activates Phosphatidylinositol-3,4,5-trisphosphate.
  Phosphatidylinositol-3,4,5-trisphosphate activates AKT1/AKT3/AKT2.
  AKT1/AKT3/AKT2 activates MTOR by phosphorylation.
  AKT1/AKT3/AKT2 inhibits BAD, GSK3B and FOXO3 by phosphorylation.
  FOXO3 induces expression of BCL2L11.
  MTOR activates RPS6KB2/RPS6KB1 by phosphorylation.
  MTOR inhibits EIF4EBP1 by phosphorylation.
  RPS6KB2/RPS6KB1 activates RPS6.
  EIF4EBP1 inhibits EIF4E group (EIF4E, EIF4E1B, EIF4E2, 105857723 [EIF4E], 105863198 [EIF4E], 105873486 [EIF4E]).
  SHC1 group activates GRB2.
  GRB2 activates SOS2/SOS1.
  SOS2/SOS1 activates HRAS/KRAS/NRAS.
  HRAS/KRAS/NRAS activates BRAF/RAF1/ARAF.
  BRAF/RAF1/ARAF activates MAP2K1/MAP2K2 by phosphorylation.
  MAP2K1/MAP2K2 activates MAPK6/MAPK3/MAPK1 by phosphorylation.
  MAPK6/MAPK3/MAPK1 inhibits BCL2L11 by phosphorylation.
  BCL2L11 activates BAX.
  BCL2L11 inhibits BCL2L1/105867140 [BCL2L1]/105870495 [BCL2L1] and BCL2.
  BCL2L1/105867140 [BCL2L1]/105870495 [BCL2L1] inhibits BAX.
  BCL2 inhibits BAX.
  PLCG1/PLCG2 activates Diacylglycerol.
  Diacylglycerol activates PRKCA/PRKCB/PRKCG.
  PRKCA/PRKCB/PRKCG indirectly activates BRAF/RAF1/ARAF.
  EGFR activates JAK1/JAK2, SRC, GAB1, PLCG1/PLCG2 and SHC1 group.
  The complex of EGFR + ERBB3 activates JAK1/JAK2, SRC, GAB1, PLCG1/PLCG2 and SHC1 group.
  TGFA activates EGFR, the complex of ERBB2 + EGFR and the complex of EGFR + ERBB3.
  Gefitinib (JP19/USAN/INN) inhibits EGFR (this link is lost in the disease state).
  Erlotinib (INN) inhibits EGFR (this link is lost in the disease state).
  NRG1/NRG2 activates the complex of EGFR + ERBB3 and the complex of ERBB3 + ERBB2.
  The complex of ERBB3 + ERBB2 activates JAK1/JAK2, SRC, GAB1, PLCG1/PLCG2 and SHC1 group.
  PTEN/105857697 [PTEN] inhibits Phosphatidylinositol-3,4,5-trisphosphate (this link is lost in the disease state).
  HGF activates the complex of MET + ERBB3 and MET.
  MET activates ERBB3 by phosphorylation.
  MET activates JAK1/JAK2, SRC, GAB1, PLCG1/PLCG2 and SHC1 group.
  The complex of MET + ERBB3 activates JAK1/JAK2, SRC, GAB1, PLCG1/PLCG2 and SHC1 group.
  IGF1 activates IGF1R.
  IGF1R activates JAK1/JAK2, SRC, GAB1, PLCG1/PLCG2 and SHC1 group.
  VEGFA activates KDR.
  KDR activates JAK1/JAK2, SRC, GAB1, PLCG1/PLCG2 and SHC1 group.
  PDGFA group (PDGFA, PDGFB, PDGFD, PDGFC) activates PDGFRA/PDGFRB.
  PDGFRA/PDGFRB activates JAK1/JAK2, SRC, GAB1, PLCG1/PLCG2 and SHC1 group.
  NF1 inhibits HRAS/KRAS/NRAS (this link is lost in the disease state).
  FGF2 activates FGFR2/FGFR3.
  FGFR2/FGFR3 activates JAK1/JAK2, SRC, GAB1, PLCG1/PLCG2 and SHC1 group.
  GAS6 activates AXL.
  AXL activates JAK1/JAK2, SRC, GAB1, PLCG1/PLCG2 and SHC1 group.
  IL6 activates IL6R.
  IL6R activates JAK1/JAK2, SRC, GAB1, PLCG1/PLCG2 and SHC1 group.

Genes
  PIK3CA (105855821): phosphatidylinositol 4,5-bisphosphate 3-kinase catalytic subunit alpha isoform isoform X1 [K00922; EC 2.7.1.153]
  PIK3CB (105862660): phosphatidylinositol 4,5-bisphosphate 3-kinase catalytic subunit beta isoform isoform X1 [K00922; EC 2.7.1.153]
  PIK3CD (105886063): phosphatidylinositol 4,5-bisphosphate 3-kinase catalytic subunit delta isoform isoform X1 [K00922; EC 2.7.1.153]
  105857697: tensin-1-like isoform X1 [K01110; EC 3.1.3.16, 3.1.3.48, 3.1.3.67]
  PTEN (105870314): phosphatidylinositol 3,4,5-trisphosphate 3-phosphatase and dual-specificity protein phosphatase PTEN isoform X1 [K01110; EC 3.1.3.16, 3.1.3.48, 3.1.3.67]
  PLCG1 (105865830): 1-phosphatidylinositol 4,5-bisphosphate phosphodiesterase gamma-1 isoform X1 [K01116; EC 3.1.4.11]
  BAD (105878474): bcl2-associated agonist of cell death [K02158]
  BAX (105865602): apoptosis regulator BAX isoform X2 [K02159]
  BCL2 (105876728): apoptosis regulator Bcl-2 [K02161]
  PIK3R2 (105855026): phosphatidylinositol 3-kinase regulatory subunit beta [K02649]
  PIK3R3 (105877483): phosphatidylinositol 3-kinase regulatory subunit gamma isoform X1 [K02649]
  PIK3R1 (105881219): phosphatidylinositol 3-kinase regulatory subunit alpha isoform X1 [K02649]
  PRKCA (105861618): protein kinase C alpha type isoform X1 [K02677; EC 2.7.11.13]
  HRAS (105874032): GTPase HRas [K02833]
  RPS6 (105874134): 40S ribosomal protein S6 [K02991]
  GSK3B (105879917): glycogen synthase kinase-3 beta isoform X1 [K03083; EC 2.7.11.26]
  SOS2 (105867678): son of sevenless homolog 2 [K03099]
  SOS1 (105884529): son of sevenless homolog 1 [K03099]
  EIF4E (105856581): eukaryotic translation initiation factor 4E [K03259]
  105857723: translation initiation factor 4E [K03259]
  105863198: translation initiation factor 4E [K03259]
  105873486: translation initiation factor 4E [K03259]
  EIF4E1B (105880452): eukaryotic translation initiation factor 4E type 1B [K03259]
  EIF4E2 (105886161): eukaryotic translation initiation factor 4E type 2 isoform X1 [K03259]
  EGF (105872305): LOW QUALITY PROTEIN: pro-epidermal growth factor [K04357]
  PDGFA (105868355): platelet-derived growth factor subunit A isoform X1 [K04359]
  EGFR (105877217): epidermal growth factor receptor isoform X1 [K04361; EC 2.7.10.1]
  PDGFRA (105867837): LOW QUALITY PROTEIN: platelet-derived growth factor receptor alpha [K04363; EC 2.7.10.1]
  GRB2 (105878936): growth factor receptor-bound protein 2 [K04364]
  BRAF (105873244): serine/threonine-protein kinase B-raf isoform X1 [K04365; EC 2.7.11.1]
  RAF1 (105882676): RAF proto-oncogene serine/threonine-protein kinase isoform X1 [K04366; EC 2.7.11.1]
  MAP2K1 (105868083): dual specificity mitogen-activated protein kinase kinase 1 [K04368; EC 2.7.12.2]
  MAP2K2 (105873938): dual specificity mitogen-activated protein kinase kinase 2 [K04369; EC 2.7.12.2]
  MAPK6 (105870697): mitogen-activated protein kinase 1/3 [K04371; EC 2.7.11.24]
  MAPK3 (105871124): mitogen-activated protein kinase 3 [K04371; EC 2.7.11.24]
  MAPK1 (105877796): mitogen-activated protein kinase 1 [K04371; EC 2.7.11.24]
  JAK2 (105856276): tyrosine-protein kinase JAK2 isoform X1 [K04447; EC 2.7.10.2]
  AKT1 (105861093): RAC-alpha serine/threonine-protein kinase isoform X1 [K04456; EC 2.7.11.1]
  AKT3 (105863738): RAC-gamma serine/threonine-protein kinase isoform X1 [K04456; EC 2.7.11.1]
  AKT2 (105876768): RAC-beta serine/threonine-protein kinase isoform X1 [K04456; EC 2.7.11.1]
  BCL2L1 (105865947): bcl-2-like protein 1 [K04570]
  105867140: bcl-2-like protein 1 [K04570]
  105870495: bcl-2-like protein 1 [K04570]
  RPS6KB2 (105867475): ribosomal protein S6 kinase beta-2 [K04688; EC 2.7.11.1]
  RPS6KB1 (105874527): ribosomal protein S6 kinase beta-1 isoform X1 [K04688; EC 2.7.11.1]
  STAT3 (105859419): signal transducer and activator of transcription 3 isoform X1 [K04692]
  IL6R (105873204): interleukin-6 receptor subunit alpha [K05055]
  ERBB2 (105872099): receptor tyrosine-protein kinase erbB-2 [K05083; EC 2.7.10.1]
  ERBB3 (105865027): receptor tyrosine-protein kinase erbB-3 [K05084; EC 2.7.10.1]
  IGF1R (105871266): insulin-like growth factor 1 receptor isoform X1 [K05087; EC 2.7.10.1]
  PDGFRB (105858450): platelet-derived growth factor receptor beta [K05089; EC 2.7.10.1]
  FGFR2 (105870804): fibroblast growth factor receptor 2 isoform X1 [K05093; EC 2.7.10.1]
  FGFR3 (105856032): fibroblast growth factor receptor 3 isoform X1 [K05094; EC 2.7.10.1]
  KDR (105867839): LOW QUALITY PROTEIN: vascular endothelial growth factor receptor 2 [K05098; EC 2.7.10.1]
  MET (105869368): hepatocyte growth factor receptor isoform X1 [K05099; EC 2.7.10.1]
  AXL (105869113): AXL receptor tyrosine kinase [K05115; EC 2.7.10.1]
  IL6 (105875882): interleukin-6 [K05405]
  VEGFA (105875869): vascular endothelial growth factor A [K05448]
  PDGFD (105874557): platelet-derived growth factor D isoform X1 [K05450]
  PDGFC (105881767): platelet-derived growth factor C isoform X1 [K05450]
  NRG1 (105877342): LOW QUALITY PROTEIN: pro-neuregulin-1, membrane-bound isoform [K05455]
  NRG2 (105862554): pro-neuregulin-2, membrane-bound isoform isoform X1 [K05456]
  IGF1 (105875567): insulin-like growth factor I isoform X1 [K05459]
  HGF (105879346): hepatocyte growth factor isoform X1 [K05460]
  GAS6 (105871900): LOW QUALITY PROTEIN: growth arrest-specific protein 6 [K05464]
  SRC (105866030): proto-oncogene tyrosine-protein kinase Src isoform X1 [K05704; EC 2.7.10.2]
  PLCG2 (105859475): 1-phosphatidylinositol 4,5-bisphosphate phosphodiesterase gamma-2 [K05859; EC 3.1.4.11]
  SHC1 (105873192): SHC-transforming protein 1 isoform X1 [K06279]
  MTOR (105886039): serine/threonine-protein kinase mTOR isoform X1 [K07203; EC 2.7.11.1]
  EIF4EBP1 (105870389): eukaryotic translation initiation factor 4E-binding protein 1 [K07205]
  KRAS (105857286): GTPase KRas isoform X1 [K07827]
  NRAS (105878710): GTPase NRas [K07828]
  NF1 (105857327): neurofibromin isoform X1 [K08052]
  TGFA (105863259): protransforming growth factor alpha isoform X1 [K08774]
  ARAF (105862190): serine/threonine-protein kinase A-Raf isoform X1 [K08845; EC 2.7.11.1]
  FOXO3 (105864914): forkhead box protein O3 isoform X1 [K09408]
  GAB1 (105881860): GRB2-associated-binding protein 1 isoform X1 [K09593]
  JAK1 (105872820): tyrosine-protein kinase JAK1 [K11217; EC 2.7.10.2]
  BCL2L11 (105859170): bcl-2-like protein 11 isoform X1 [K16341]
  PDGFB (105858625): platelet-derived growth factor subunit B isoform X1 [K17386]
  SHC2 (105860825): SHC-transforming protein 2 isoform X1 [K17447]
  SHC3 (105876163): SHC-transforming protein 3 isoform X1 [K17448]
  SHC4 (105870730): SHC-transforming protein 4 isoform X1 [K17449]
  FGF2 (105882072): LOW QUALITY PROTEIN: fibroblast growth factor 2 [K18497]
  PRKCB (105879718): protein kinase C beta type isoform X1 [K19662; EC 2.7.11.13]
  PRKCG (105874723): protein kinase C gamma type [K19663; EC 2.7.11.13]

The pathway described above: EGFR tyrosine kinase inhibitor resistance - Microcebus murinus (gray mouse lemur)
KEGG pathway mmur01521
Class: Human Diseases > Drug resistance: antineoplastic

EGFR is a tyrosine kinase that participates in the regulation of cellular homeostasis. EGFR also serves as a stimulus for cancer growth. EGFR gene mutations and protein overexpression, both of which activate down- stream pathways, are associated with cancers, especially lung cancer. Several tyrosine kinase inhibitor (TKI) therapies against EGFR are currently administered and are initially effective in cancer patients who have EGFR mutations or aberrant activation of EGFR. However, the development of TKI resistance is common and results in the recurrence of tumors. Studies over the last decade have identified mechanisms that drive resistance to EGFR TKI treatment. Most outstanding mechanisms are: the secondary EGFR mutation (T790M), activation of alternative pathways (c-Met, HGF, AXL), aberrance of the downstream pathways (K-RAS mutations, loss of PTEN), impairment of the EGFR-TKIs-mediated apoptosis pathway (BCL2-like 11/BIM deletion polymorphism), histologic transformation, etc.
